(R)-pantothenate biosynthesis in Rubrobacter marinus

Class: Cofactor biosynthesis. Proteins placed by automatic annotation (unreviewed entries).

Sub-pathway: (R)-pantoate from 3-methyl-2-oxobutanoate
Step 1 of 2: 3-methyl-2-oxobutanoate hydroxymethyltransferase (EC 2.1.2.11). Genes: panB (GBA65_18365, A0A6G8Q108)
  (6R)-5,10-methylene-5,6,7,8-tetrahydrofolate + 3-methyl-2-oxobutanoate + H2O = 2-dehydropantoate + (6S)-5,6,7,8-tetrahydrofolate [RHEA:11824]
